Heparin biosynthesis in Furnarius figulus

Class: Glycan metabolism. Proteins placed by automatic annotation (unreviewed entries).

Member: heparosan-N-sulfate-glucuronate 5-epimerase (EC 5.1.3.17). Genes: Glce (FURFIG_R07782, A0A7K5AIV6)
  [heparosan-N-sulfate](n) = [heparan-N-sulfate](n) [RHEA:20197]
Member: [heparan sulfate]-glucosamine N-sulfotransferase (EC 2.8.2.8). Genes: Ndst1 (FURFIG_R03337, A0A7K5AMF0)
  alpha-D-glucosaminyl-[heparan sulfate](n) + 3'-phosphoadenylyl sulfate = N-sulfo-alpha-D-glucosaminyl-[heparan sulfate](n) + adenosine 3',5'-bisphosphate + 2 H(+) [RHEA:21980]
Other members. Genes: Ndst4 (FURFIG_R06655, A0A7K5AW58), Ndst2 (FURFIG_R00866, A0A7K5B277)
